# Cell wall organisation > cellulose > cellulose synthase complex (CSC) > microtubule-dependent CSC insertion

Organism: Amborella trichopoda
Source: MapMan bin assignment (PLAZA 5.0)

Cell wall organisation > cellulose > cellulose synthase complex (CSC) > microtubule-dependent CSC insertion > microtubule-interacting protein (CC) (2):
ATR0315G036, ATR0584G117

Cell wall organisation > cellulose > cellulose synthase complex (CSC) > microtubule-dependent CSC insertion > regulatory protein (CSI) (2):
ATR0564G414 ATR0584G057

Cell wall organisation > cellulose > cellulose synthase complex (CSC) > microtubule-dependent CSC insertion > regulatory protein (CMU) (2):
ATR0730G189 ATR0730G205

Cell wall organisation > cellulose > cellulose synthase complex (CSC) > microtubule-dependent CSC insertion > matrix polysaccharide-trafficking kinesin (FRA) (1):
- ATR0762G048

Identifier: 21.1.1.4
Parent bin: Cell wall organisation > cellulose > cellulose synthase complex (CSC)
Child terms with annotated genes: Cell wall organisation > cellulose > cellulose synthase complex (CSC) > microtubule-dependent CSC insertion > microtubule-interacting protein (CC) (2); Cell wall organisation > cellulose > cellulose synthase complex (CSC) > microtubule-dependent CSC insertion > regulatory protein (CSI) (2); Cell wall organisation > cellulose > cellulose synthase complex (CSC) > microtubule-dependent CSC insertion > regulatory protein (CMU) (2); Cell wall organisation > cellulose > cellulose synthase complex (CSC) > microtubule-dependent CSC insertion > matrix polysaccharide-trafficking kinesin (FRA) (1)
